MapMan bin: Protein homeostasis > ubiquitin-proteasome system > N-degron pathways > Arg/N-degron pathway > N-terminal modification > arginyl-tRNA-protein transferase (ATE)
Species: Chara braunii
Database: MapMan bin assignment (PLAZA 5.0)
Identifier: 19.2.1.2.1.2
Parent bin: Protein homeostasis > ubiquitin-proteasome system > N-degron pathways > Arg/N-degron pathway > N-terminal modification

Genes assigned to this bin (1):
- CBR_g49483
